Pathway: Ribosome biogenesis in eukaryotes - Corynebacterium efficiens
KEGG pathway cef03008
Organism: Corynebacterium efficiens (Prokaryotes > Bacteria > Actinomycetota > Corynebacterium)
The steps and any description are KEGG's general ones. This genome's genes are matched to them by orthology.
Class: Genetic Information Processing > Translation

Genes:
CE1976: putative ribonuclease III [K03685; EC 3.1.26.3]
CE2370: putative oligoribonuclease [K13288; EC 3.1.-.-]
